Oxidative phosphorylation in Streptomyces natalensis ATCC 27448

Class: Energy metabolism. Proteins placed by automatic annotation (unreviewed entries).

Member: cytochrome-c oxidase (EC 7.1.1.9). Genes: SNA_09170 (A0A0D7CQ34)
  4 Fe(II)-[cytochrome c] + O2 + 8 H(+)(in) = 4 Fe(III)-[cytochrome c] + 2 H2O + 4 H(+)(out) [RHEA:11436]
